Protoporphyrin-IX biosynthesis in Desulfonatronospira thiodismutans ASO3-1

Class: Porphyrin-containing compound metabolism. Proteins placed by automatic annotation (unreviewed entries).

Sub-pathway: 5-aminolevulinate from L-glutamyl-tRNA(Glu)
Step 1 of 2: glutamyl-tRNA reductase (EC 1.2.1.70). Genes: hemA (Dthio_PD3668, D6SK08)
  (S)-4-amino-5-oxopentanoate + tRNA(Glu) + NADP(+) = L-glutamyl-tRNA(Glu) + NADPH + H(+) [RHEA:12344]
Step 2 of 2: glutamate-1-semialdehyde 2,1-aminomutase (EC 5.4.3.8). Genes: hemL (Dthio_PD0559, D6SRB7)
  (S)-4-amino-5-oxopentanoate = 5-aminolevulinate [RHEA:14265]

Sub-pathway: coproporphyrinogen-III from 5-aminolevulinate
Step 1 of 4: porphobilinogen synthase (EC 4.2.1.24). Genes: Dthio_PD2537 (D6SQW6)
  2 5-aminolevulinate = porphobilinogen + 2 H2O + H(+) [RHEA:24064]
Step 2 of 4: hydroxymethylbilane synthase (EC 2.5.1.61). Genes: hemC (Dthio_PD2650, D6SKM8)
  4 porphobilinogen + H2O = hydroxymethylbilane + 4 NH4(+) [RHEA:13185]
